N(7)-methylguanine-tRNA biosynthesis in Clostridium grantii DSM 8605

Class: tRNA modification. Proteins placed by automatic annotation (unreviewed entries).

Member: tRNA (guanine(46)-N(7))-methyltransferase (EC 2.1.1.33). Genes: trmB (SAMN02745207_02809, A0A1M5WBX6)
  guanosine(46) in tRNA + S-adenosyl-L-methionine = N(7)-methylguanosine(46) in tRNA + S-adenosyl-L-homocysteine [RHEA:42708]
